Path2Models BMID000000141755: Steroid biosynthesis
Organism: Vanderwaltozyma polyspora (strain ATCC 22028 / DSM 70294)
21 reactions and 16 genes.
The model assigns no subsystems; reactions are grouped by the KEGG pathway of their KEGG reaction, so a group may be only a fragment of its pathway. Arrows are two-way because the pipeline did not curate directions.

reaction | equation | compartment | EC | gene rule | PMID
R07486 | 2 H(+) + 5-dehydroavenasterol <=> avenasterol | intracellular | 1.14.21.6, 1.3.3.- | Kpol_1035p33 | -
5alpha-cholest-7-en-3beta-ol, NADH:oxygen 5-oxidoreductase | 2 H2O + cholesta-5,7-dien-3beta-ol + NAD(+) <=> H(+) + NADH(2-) + dioxygen + 5alpha-cholest-7-en-3beta-ol | intracellular | 1.14.21.6 | Kpol_1035p33 | -
5alpha-cholest-7-en-3beta-ol, NADPH:oxygen 5-oxidoreductase | 2 H2O + NADP(+) + cholesta-5,7-dien-3beta-ol <=> H(+) + dioxygen + NADPH + 5alpha-cholest-7-en-3beta-ol | intracellular | 1.14.21.6, 1.3.3.2 | Kpol_1035p33 | -
sterol,NADPH:oxygen oxidoreductase (14-methyl cleaving) | 4 H2O + formate + 3 NADP(+) + 4α-methyl-5α-ergosta-8,14,24(28)-trien-3β-ol <=> 2 H(+) + obtusifoliol + 3 dioxygen + 3 NADPH | intracellular | 1.14.13.70 | Kpol_1004p61 or Kpol_1023p61 | -
R07509 | 4 H2O + 4α-carboxy-4β-methyl-5α-cholesta-8,24-dien-3β-ol + 3 NADP(+) <=> 2 H(+) + 3 dioxygen + 3 NADPH + 14-demethyllanosterol | intracellular | 1.14.13.72 | Kpol_414p6 or ERG25 | -
Lanosterol,NADPH:oxygen oxidoreductase (14-methyl cleaving) | 2 H(+) + 3 dioxygen + lanosterol + 3 NADPH <=> 4,4-dimethyl-5alpha-cholesta-8,14,24-trien-3beta-ol + 4 H2O + formate + 3 NADP(+) | intracellular | 1.14.13.70 | Kpol_1004p61 or Kpol_1023p61 | -
ergosterol:NADP+ Delta24(24(1))-oxidoreductase | H(+) + ergosta-5,7,22,24(28)-tetraen-3beta-ol + NADPH <=> NADP(+) + ergosterol | intracellular | 1.3.1.71 | ERG4 | -
R07506 | H(+) + ergosta-5,7,22,24(28)-tetraen-3beta-ol + NADPH <=> NADP(+) + ergosta-5,7,24(28)-trien-3beta-ol | intracellular | - | ERG5 | -
5alpha-cholest-7-en-3beta-ol, NAD(P)H:oxygen 5-oxidoreductase | H(+) + ergosta-5,7,24(28)-trien-3beta-ol + NADPH <=> NADP(+) + episterol | intracellular | 1.14.21.6 | Kpol_1035p33 | -
R07497 | fecosterol <=> episterol | intracellular | - | ERG2 | -
R07491 | episterol <=> ergosta-5,7,24(28)-trien-3beta-ol | intracellular | 1.14.21.6 | Kpol_1035p33 | -
R07494 | CO(2) + 3-dehydro-4-methylzymosterol + NADPH <=> 4α-carboxy-4β-methyl-5α-cholesta-8,24-dien-3β-ol + NADP(+) | intracellular | 1.1.1.170 | ERG26 | -
4alpha-methylzymosterol:NADP+ 3-oxidoreductase | H(+) + 3-dehydro-4-methylzymosterol + NADPH <=> 4alpha-methylzymosterol + NADP(+) | intracellular | 1.1.1.270 | ERG27 | -
presqualene-diphosphate diphosphate-lyase (reducing, squalene-forming) | H(+) + presqualene diphosphate + NADPH <=> diphosphate(3-) + squalene + NADP(+) | intracellular | 1.3.1.-, 1.3.1.96, 2.5.1.21 | ERG9 | -
squalene,NADPH:oxygen oxidoreductase (2,3-epoxidizing) | H(+) + squalene + dioxygen + NADPH <=> (S)-2,3-epoxysqualene + H2O + NADP(+) | intracellular | 1.14.13.132, 1.14.99.7 | ERG1 | -
(S)-2,3-Epoxysqualene mutase (cyclizing, lanosterol-forming) | (S)-2,3-epoxysqualene <=> lanosterol | intracellular | 5.4.99.7 | ERG7 | -
farnesyl-diphosphate:farnesyl-diphosphate farnesyltransferase | 2 Farnesyl diphosphate <=> diphosphate(3-) + presqualene diphosphate | intracellular | 2.5.1.-, 2.5.1.103, 2.5.1.21, 2.5.1.96 | ERG9 | -
R07481 | H(+) + S-adenosyl-L-homocysteine + 24-methylenecycloartanol <=> cycloartenol + S-adenosyl-L-methionine | intracellular | 2.1.1.41 | ERG6 | -
S-Adenosyl-L-methionine:zymosterol C-methyltransferase | H(+) + fecosterol + S-adenosyl-L-homocysteine <=> S-adenosyl-L-methionine + zymosterol | intracellular | 2.1.1.41 | ERG6 | -
cholesterol ester acylhydrolase | H2O + cholesterol ester <=> cholesterol + fatty acid anion | intracellular | 3.1.1.13 | Kpol_489p10 | -
Acyl-CoA:cholesterol O-acyltransferase | cholesterol + acyl-CoA <=> CoA + cholesterol ester | intracellular | 2.3.1.26 | ARE2 | -